Purine catabolism in Clostridioides mangenotii LM2
Subsystem of AGORA2 Clostridioides mangenotii LM2, a genome-scale metabolic model of Clostridioides mangenotii LM2, version 2.01. It holds 10 reactions and 9 genes.

1. 5aizc decarboxylase (5AIZCDC), EC 4.1.1.21
   5-amino-1-(5-phospho-D-ribosyl)imidazole-4-carboxylate + H+ => 5-amino-1-(5-phospho-D-ribosyl)imidazole + CO2  (cytosol)
   Genes: (P160_RS0113450 and unknown gene) or P160_RS0113450

2. Adenosine Deaminase (ADA), EC 3.5.4.4
   Adenosine + H2O + H+ => Inosine + Ammonium  (cytosol)
   Genes: P160_RS0108755

3. Purine-Nucleoside Phosphorylase (Inosine) (PUNP5), EC 2.4.2.1, 2.4.2.15
   Inosine + phosphate <=> Hypoxanthine + alpha-D-Ribose 1-phosphate  (cytosol)
   Genes: P160_RS0105290 or P160_RS0111805

4. Purine-Nucleoside Phosphorylase (Deoxyinosine) (PUNP6), EC 2.4.2.1, 2.4.2.4
   Deoxyinosine + phosphate <=> 2-Deoxy-D-ribose 1-phosphate + Hypoxanthine  (cytosol)
   Genes: P160_RS0111805 or P160_RS0105290

5. Purine-Nucleoside Phosphorylase (Deoxyadenosine) (PUNP2), EC 2.4.2.1
   2-deoxyadenosine + phosphate <=> 2-Deoxy-D-ribose 1-phosphate + Adenine  (cytosol)
   Genes: P160_RS0105290 or P160_RS0111805

6. Purine-Nucleoside Phosphorylase (Deoxyguanosine) (PUNP4), EC 2.4.2.1, 2.4.2.4
   Deoxyguanosine + phosphate <=> 2-Deoxy-D-ribose 1-phosphate + Guanine  (cytosol)
   Genes: P160_RS0105290 or P160_RS0111805

7. Guanine Deaminase (GUAD), EC 3.5.4.3
   Guanine + H2O + H+ => Ammonium + Xanthine  (cytosol)
   Genes: P160_RS0107210 or P160_RS0102375

8. Xanthine phosphoribosyltransferase, reversible (XPPTr), EC 2.4.2.22, 2.4.2.8
   Diphosphate + Xanthosine 5-phosphate <=> 5-Phospho-alpha-D-ribose 1-diphosphate + Xanthine  (cytosol)
   Genes: P160_RS0104280 or P160_RS0109785

9. Xanthine:NAD+ Oxidoreductase (r0502), EC 1.17.1.4
   H2O + NAD+ + Xanthine => H+ + NADH + Urate  (cytosol)
   Genes: unknown gene and P160_RS0102395 and P160_RS0102395

10. Purine-Nucleoside Phosphorylase (Guanosine) (PUNP3), EC 2.4.2.1, 2.4.2.15
   Guanosine + phosphate <=> Guanine + alpha-D-Ribose 1-phosphate  (cytosol)
   Genes: P160_RS0105290 or P160_RS0111805